Gluconeogenesis in Cellulophaga algicola DSM 14237

Genome GCF_000186265.1 (Bacteroidota); 3 of 6 orthologous groups present.

- PpsA, Phosphoenolpyruvate synthase/pyruvate phosphate dikinase (COG0574; EC 2.7.9.1;EC 2.7.9.2): CELAL_RS13480 (WP_013551456.1, 967 aa), CELAL_RS14825 (WP_013551703.1, 802 aa)
- PckA, Phosphoenolpyruvate carboxykinase, ATP-dependent (COG1866; EC 4.1.1.49): CELAL_RS05085 (WP_013549841.1, 535 aa)
- Fbp, Fructose-1,6-bisphosphatase (COG0158; EC 3.1.3.11): CELAL_RS09330 (WP_013550662.1, 336 aa)
Not found in this genome: PckG (COG1274), FbpC (COG3855), SuhB (COG0483)
